Organism: Zostera marina
Source: MapMan bin assignment (PLAZA 5.0)

Genes assigned to this bin (1):
- Zosma03g32460

MapMan bin: Cell cycle organisation > DNA replication > elongation > DNA polymerase alpha complex > catalytic component POLA1
Identifier: 13.2.3.1.1
Parent bin: Cell cycle organisation > DNA replication > elongation > DNA polymerase alpha complex
